A KEGG organism pathway
Organism: Notothenia coriiceps (black rockcod) (Eukaryotes > Animals > Fishes > other Teleostei)
The steps and any description are KEGG's general ones. This genome's genes are matched to them by orthology.

Reaction sequence 1 (genes listed for only part of it)
1) Acetyl-CoA <=> Malonyl-CoA. ATP + Acetyl-CoA + HCO3- <=> ADP + Orthophosphate + Malonyl-CoA (R00742, EC 6.4.1.2). Catalysed by acetyl-CoA carboxylase / biotin carboxylase 2: acacb (104945029); acetyl-CoA carboxylase / biotin carboxylase 1: acaca (104950802).
2) Malonyl-CoA => Malonyl-[acyl-carrier protein]. Malonyl-CoA + Acyl-carrier protein <=> CoA + Malonyl-[acyl-carrier protein] (R01626, EC 2.3.1.39). Catalysed by [acyl-carrier-protein] S-malonyltransferase: mcat (104950107).
3) From the substrate of step 1: Acetyl-CoA => Acetyl-[acyl-carrier protein]. Reaction R01624. No gene is listed for this step.
4) Acetyl-[acyl-carrier protein] + Malonyl-[acyl-carrier protein] => Acetoacetyl-[acp]. Acetyl-[acyl-carrier protein] + Malonyl-[acyl-carrier protein] <=> Acetoacetyl-[acp] + CO2 + Acyl-carrier protein (R04355, EC 2.3.1.179). Catalysed by 3-oxoacyl-[acyl-carrier-protein] synthase II: oxsm (104960820).

Further reactions
- (3R)-3-Hydroxybutanoyl-[acyl-carrier protein] <=> But-2-enoyl-[acyl-carrier protein]. (3R)-3-Hydroxybutanoyl-[acyl-carrier protein] <=> But-2-enoyl-[acyl-carrier protein] + H2O (R04428, EC 4.2.1.-). Catalysed by 3-hydroxyacyl-thioester dehydratase, animal type: 104948461.
- But-2-enoyl-[acyl-carrier protein] <=> Butyryl-[acp]. Butyryl-[acp] + NADP+ <=> But-2-enoyl-[acyl-carrier protein] + NADPH + H+ (R04430, EC 1.3.1.-). Catalysed by mitochondrial enoyl-[acyl-carrier protein] reductase / trans-2-enoyl-CoA reductase: mecr (104965874).
- Butyryl-[acp] + Malonyl-[acyl-carrier protein] => 3-Oxohexanoyl-[acp]. Butyryl-[acp] + Malonyl-[acyl-carrier protein] <=> 3-Oxohexanoyl-[acp] + CO2 + Acyl-carrier protein (R04952, EC 2.3.1.179). Catalysed by 3-oxoacyl-[acyl-carrier-protein] synthase II: oxsm.
- (3R)-3-Hydroxyhexanoyl-[acyl-carrier protein] <=> trans-Hex-2-enoyl-[acp]. (3R)-3-Hydroxyhexanoyl-[acyl-carrier protein] <=> trans-Hex-2-enoyl-[acp] + H2O (R04954, EC 4.2.1.-). Catalysed by 3-hydroxyacyl-thioester dehydratase, animal type: 104948461.
- trans-Hex-2-enoyl-[acp] <=> Hexanoyl-[acp]. Hexanoyl-[acp] + NADP+ <=> trans-Hex-2-enoyl-[acp] + NADPH + H+ (R04956, EC 1.3.1.-). Catalysed by mitochondrial enoyl-[acyl-carrier protein] reductase / trans-2-enoyl-CoA reductase: mecr.
- Hexanoyl-[acp] + Malonyl-[acyl-carrier protein] => 3-Oxooctanoyl-[acp]. Hexanoyl-[acp] + Malonyl-[acyl-carrier protein] <=> 3-Oxooctanoyl-[acp] + CO2 + Acyl-carrier protein (R04957, EC 2.3.1.179). Catalysed by 3-oxoacyl-[acyl-carrier-protein] synthase II: oxsm.
- (3R)-3-Hydroxyoctanoyl-[acyl-carrier protein] <=> trans-Oct-2-enoyl-[acp]. (3R)-3-Hydroxyoctanoyl-[acyl-carrier protein] <=> trans-Oct-2-enoyl-[acp] + H2O (R04537, EC 4.2.1.-). Catalysed by 3-hydroxyacyl-thioester dehydratase, animal type: 104948461.
- trans-Oct-2-enoyl-[acp] <=> Octanoyl-[acp]. Octanoyl-[acp] + NADP+ <=> trans-Oct-2-enoyl-[acp] + NADPH + H+ (R04959, EC 1.3.1.-). Catalysed by mitochondrial enoyl-[acyl-carrier protein] reductase / trans-2-enoyl-CoA reductase: mecr.
- Octanoyl-[acp] + Malonyl-[acyl-carrier protein] => 3-Oxodecanoyl-[acp]. Octanoyl-[acp] + Malonyl-[acyl-carrier protein] <=> 3-Oxodecanoyl-[acp] + CO2 + Acyl-carrier protein (R04960, EC 2.3.1.179). Catalysed by 3-oxoacyl-[acyl-carrier-protein] synthase II: oxsm.
- (3R)-3-Hydroxydecanoyl-[acyl-carrier protein] <=> trans-Dec-2-enoyl-[acp]. (3R)-3-Hydroxydecanoyl-[acyl-carrier protein] <=> trans-Dec-2-enoyl-[acp] + H2O (R04535, EC 4.2.1.-). Catalysed by 3-hydroxyacyl-thioester dehydratase, animal type: 104948461.
- trans-Dec-2-enoyl-[acp] <=> Decanoyl-[acp]. Decanoyl-[acp] + NADP+ <=> trans-Dec-2-enoyl-[acp] + NADPH + H+ (R04962, EC 1.3.1.-). Catalysed by mitochondrial enoyl-[acyl-carrier protein] reductase / trans-2-enoyl-CoA reductase: mecr.
- Decanoyl-[acp] + Malonyl-[acyl-carrier protein] => 3-Oxododecanoyl-[acp]. Decanoyl-[acp] + Malonyl-[acyl-carrier protein] <=> 3-Oxododecanoyl-[acp] + CO2 + Acyl-carrier protein (R04963, EC 2.3.1.179). Catalysed by 3-oxoacyl-[acyl-carrier-protein] synthase II: oxsm.
- (3R)-3-Hydroxydodecanoyl-[acyl-carrier protein] <=> trans-Dodec-2-enoyl-[acp]. (3R)-3-Hydroxydodecanoyl-[acyl-carrier protein] <=> trans-Dodec-2-enoyl-[acp] + H2O (R04965, EC 4.2.1.-). Catalysed by 3-hydroxyacyl-thioester dehydratase, animal type: 104948461.
- trans-Dodec-2-enoyl-[acp] <=> Dodecanoyl-[acyl-carrier protein]. Dodecanoyl-[acyl-carrier protein] + NADP+ <=> trans-Dodec-2-enoyl-[acp] + NADPH + H+ (R04725, EC 1.3.1.-). Catalysed by mitochondrial enoyl-[acyl-carrier protein] reductase / trans-2-enoyl-CoA reductase: mecr.
- Dodecanoyl-[acyl-carrier protein] + Malonyl-[acyl-carrier protein] => 3-Oxotetradecanoyl-[acp]. Dodecanoyl-[acyl-carrier protein] + Malonyl-[acyl-carrier protein] <=> 3-Oxotetradecanoyl-[acp] + CO2 + Acyl-carrier protein (R04726, EC 2.3.1.179). Catalysed by 3-oxoacyl-[acyl-carrier-protein] synthase II: oxsm.
- (3R)-3-Hydroxytetradecanoyl-[acyl-carrier protein] <=> trans-Tetradec-2-enoyl-[acp]. (3R)-3-Hydroxytetradecanoyl-[acyl-carrier protein] <=> trans-Tetradec-2-enoyl-[acp] + H2O (R04568, EC 4.2.1.-). Catalysed by 3-hydroxyacyl-thioester dehydratase, animal type: 104948461.
- trans-Tetradec-2-enoyl-[acp] <=> Tetradecanoyl-[acp]. Tetradecanoyl-[acp] + NADP+ <=> trans-Tetradec-2-enoyl-[acp] + NADPH + H+ (R04967, EC 1.3.1.-). Catalysed by mitochondrial enoyl-[acyl-carrier protein] reductase / trans-2-enoyl-CoA reductase: mecr.
- Tetradecanoyl-[acp] + Malonyl-[acyl-carrier protein] => 3-Oxohexadecanoyl-[acp]. Tetradecanoyl-[acp] + Malonyl-[acyl-carrier protein] <=> 3-Oxohexadecanoyl-[acp] + CO2 + Acyl-carrier protein (R04968, EC 2.3.1.179). Catalysed by 3-oxoacyl-[acyl-carrier-protein] synthase II: oxsm.
- (3R)-3-Hydroxypalmitoyl-[acyl-carrier protein] <=> trans-Hexadec-2-enoyl-[acp]. (3R)-3-Hydroxypalmitoyl-[acyl-carrier protein] <=> trans-Hexadec-2-enoyl-[acp] + H2O (R04544, EC 4.2.1.-). Catalysed by 3-hydroxyacyl-thioester dehydratase, animal type: 104948461.
- trans-Hexadec-2-enoyl-[acp] <=> Hexadecanoyl-[acp]. Hexadecanoyl-[acp] + NADP+ <=> trans-Hexadec-2-enoyl-[acp] + NADPH + H+ (R04970, EC 1.3.1.-). Catalysed by mitochondrial enoyl-[acyl-carrier protein] reductase / trans-2-enoyl-CoA reductase: mecr.
- Hexadecanoic acid => Palmitoyl-CoA. ATP + Hexadecanoic acid + CoA <=> AMP + Palmitoyl-CoA + Diphosphate (R01280, EC 6.2.1.3). Catalysed by long-chain-fatty-acid---CoA ligase: 104941424, acsl6 (104943235), acsl5 (104949280), 104958649, acsl2 (104964461), acsl3b (104966174), 104967684; long-chain-fatty-acid---CoA ligase: acsbg1 (104953441), 104963268.
- Acyl-[acyl-carrier protein] + Malonyl-[acyl-carrier protein] => 3-Oxoacyl-[acyl-carrier protein]. Acyl-[acyl-carrier protein] + Malonyl-[acyl-carrier protein] <=> 3-Oxoacyl-[acyl-carrier protein] + CO2 + Acyl-carrier protein (R02768, EC 2.3.1.179). Catalysed by 3-oxoacyl-[acyl-carrier-protein] synthase II: oxsm.
- (3R)-3-Hydroxyacyl-[acyl-carrier protein] <=> trans-2,3-Dehydroacyl-[acyl-carrier protein]. (3R)-3-Hydroxyacyl-[acyl-carrier protein] <=> trans-2,3-Dehydroacyl-[acyl-carrier protein] + H2O (R10208, EC 4.2.1.-). Catalysed by 3-hydroxyacyl-thioester dehydratase, animal type: 104948461.
- trans-2,3-Dehydroacyl-[acyl-carrier protein] <=> Acyl-[acyl-carrier protein]. Acyl-[acyl-carrier protein] + NADP+ <=> trans-2,3-Dehydroacyl-[acyl-carrier protein] + NADPH + H+ (R01404, EC 1.3.1.-). Catalysed by mitochondrial enoyl-[acyl-carrier protein] reductase / trans-2-enoyl-CoA reductase: mecr.
- Hexadecanoyl-[acp] + Malonyl-[acyl-carrier protein] => 3-Oxostearoyl-[acp]. Hexadecanoyl-[acp] + Malonyl-[acyl-carrier protein] <=> 3-Oxostearoyl-[acp] + Acyl-carrier protein + CO2 (R07762, EC 2.3.1.179). Catalysed by 3-oxoacyl-[acyl-carrier-protein] synthase II: oxsm.
- Long-chain fatty acid => Long-chain acyl-CoA. ATP + Long-chain fatty acid + CoA <=> AMP + Diphosphate + Long-chain acyl-CoA (R00390, EC 6.2.1.3). Catalysed by long-chain-fatty-acid---CoA ligase: 104941424, acsl6, acsl5, 104958649, acsl2, acsl3b, 104967684; long-chain-fatty-acid---CoA ligase: acsbg1, 104963268.
- Malonate => Malonyl-CoA. ATP + Malonate + CoA <=> AMP + Diphosphate + Malonyl-CoA (R12300, EC 6.2.1.76, 6.2.1.-). Catalysed by malonyl-CoA/methylmalonyl-CoA synthetase: acsf3 (104951573).

Other genes on the map
- 104947942: 17beta-estradiol 17-dehydrogenase / 3alpha(17beta)-hydroxysteroid dehydrogenase (NAD+) / 3-oxoacyl-[acyl-carrier protein] reductase alpha subunit [K13370; EC 1.1.1.62, 1.1.1.239]
- hsd17b8 (104963938): 17beta-estradiol 17-dehydrogenase / 3alpha(17beta)-hydroxysteroid dehydrogenase (NAD+) / 3-oxoacyl-[acyl-carrier protein] reductase alpha subunit [K13370; EC 1.1.1.62, 1.1.1.239]

The pathway described above: Fatty acid biosynthesis - Notothenia coriiceps (black rockcod)
KEGG pathway ncc00061
Class: Metabolism > Lipid metabolism

Modules complete in this genome
- beta-Oxidation, acyl-CoA synthesis (M00086)
